Ascorbate and aldarate metabolism - Mannheimia varigena USDA-ARS-USMARC-1312
KEGG pathway mvg00053
Organism: Mannheimia varigena USDA-ARS-USMARC-1312 (Prokaryotes > Bacteria > other Gammaproteobacteria > Mannheimia)
Projected from a reference pathway through KEGG orthologs, so not all of it need apply to this organism.
Class: Metabolism > Carbohydrate metabolism

## Ascorbate degradation, ascorbate => D-xylulose-5P (module M00550, complete in this genome)
(1) Ascorbate => L-Ascorbate 6-phosphate. Protein N(pi)-phospho-L-histidine + Ascorbate <=> Protein histidine + L-Ascorbate 6-phosphate (R07671, EC 2.7.1.194). Catalysed by ascorbate PTS system EIIA or EIIAB component: X874_19040; ascorbate PTS system EIIB component: X874_19020.
(2) L-Ascorbate 6-phosphate => 3-Dehydro-L-gulonate 6-phosphate. L-Ascorbate 6-phosphate + H2O <=> 3-Dehydro-L-gulonate 6-phosphate (R07677, EC 3.1.1.-). Catalysed by L-ascorbate 6-phosphate lactonase: X874_19010.
(3) 3-Dehydro-L-gulonate 6-phosphate => L-Xylulose 5-phosphate. 3-Dehydro-L-gulonate 6-phosphate + H+ <=> L-Xylulose 5-phosphate + CO2 (R07125, EC 4.1.1.85). Catalysed by 3-dehydro-L-gulonate-6-phosphate decarboxylase: X874_19050.
(4) L-Xylulose 5-phosphate => L-Ribulose 5-phosphate. L-Ribulose 5-phosphate <=> L-Xylulose 5-phosphate (R03244, EC 5.1.3.22). Catalysed by L-ribulose-5-phosphate 3-epimerase: X874_18990.
(5) L-Ribulose 5-phosphate <=> D-Xylulose 5-phosphate (R05850, EC 5.1.3.4). Catalysed by L-ribulose-5-phosphate 4-epimerase: X874_18980.

## Further reactions
- D-Glucuronolactone <=> D-Glucarate. D-Glucuronolactone + NAD+ + 2 H2O <=> D-Glucarate + NADH + H+ (R02957, EC 1.2.1.3). Catalysed by aldehyde dehydrogenase (NAD+): X874_16640.
- 2,5-Dioxopentanoate <=> 2-Oxoglutarate. 2,5-Dioxopentanoate + NADP+ + H2O <=> 2-Oxoglutarate + NADPH + H+ (R00264, EC 1.2.1.3). Catalysed by aldehyde dehydrogenase (NAD+): X874_16640.
- 3-Dehydro-L-gulonate <=> (4R,5S)-4,5,6-Trihydroxy-2,3-dioxohexanoate. 3-Dehydro-L-gulonate + NAD+ <=> (4R,5S)-4,5,6-Trihydroxy-2,3-dioxohexanoate + NADH + H+ (R02637, EC 1.1.1.130). Catalysed by 3-dehydro-L-gulonate 2-dehydrogenase: X874_790.
- 3-Dehydro-L-gulonate <=> (4R,5S)-4,5,6-Trihydroxy-2,3-dioxohexanoate. 3-Dehydro-L-gulonate + NADP+ <=> (4R,5S)-4,5,6-Trihydroxy-2,3-dioxohexanoate + NADPH + H+ (R02639, EC 1.1.1.130). Catalysed by 3-dehydro-L-gulonate 2-dehydrogenase: X874_790.
- 3-Dehydro-L-gulonate => 3-Dehydro-L-gulonate 6-phosphate. 3-Dehydro-L-gulonate + ATP <=> 3-Dehydro-L-gulonate 6-phosphate + ADP (R07127, EC 2.7.1.53). Catalysed by L-xylulokinase: X874_880.

## Modules complete in this genome
- Ascorbate degradation, ascorbate => D-xylulose-5P (M00550)
